L-histidine biosynthesis in Christiangramia gaetbulicola

Class: Amino-acid biosynthesis. Proteins placed by automatic annotation (unreviewed entries).

Sub-pathway: L-histidine from 5-phospho-alpha-D-ribose 1-diphosphate
Step 1 of 9: ATP phosphoribosyltransferase (EC 2.4.2.17). Genes: hisG (C8P64_1478, A0A2T6AGM2)
  1-(5-phospho-beta-D-ribosyl)-ATP + diphosphate = 5-phospho-alpha-D-ribose 1-diphosphate + ATP [RHEA:18473]
Step 3 of 9: phosphoribosyl-AMP cyclohydrolase (EC 3.5.4.19); phosphoribosyl-ATP diphosphatase (EC 3.6.1.31). Genes: hisI (C8P64_1485, A0A2T6AGQ0)
  1-(5-phospho-beta-D-ribosyl)-5'-AMP + H2O = 1-(5-phospho-beta-D-ribosyl)-5-[(5-phospho-beta-D-ribosylamino)methylideneamino]imidazole-4-carboxamide [RHEA:20049]
  1-(5-phospho-beta-D-ribosyl)-ATP + H2O = 1-(5-phospho-beta-D-ribosyl)-5'-AMP + diphosphate + H(+) [RHEA:22828]
Step 4 of 9: 1-(5-phosphoribosyl)-5-[(5-phosphoribosylamino)methylideneamino]imidazole-4-carboxamide isomerase (EC 5.3.1.16). Genes: hisA (C8P64_1483, A0A2T6AGK8)
  1-(5-phospho-beta-D-ribosyl)-5-[(5-phospho-beta-D-ribosylamino)methylideneamino]imidazole-4-carboxamide = 5-[(5-phospho-1-deoxy-D-ribulos-1-ylimino)methylamino]-1-(5-phospho-beta-D-ribosyl)imidazole-4-carboxamide [RHEA:15469]
Step 5 of 9: imidazole glycerol-phosphate synthase (EC 4.3.2.10). Genes: hisF (C8P64_1484, A0A2T6AGM4)
  5-[(5-phospho-1-deoxy-D-ribulos-1-ylimino)methylamino]-1-(5-phospho-beta-D-ribosyl)imidazole-4-carboxamide + L-glutamine = D-erythro-1-(imidazol-4-yl)glycerol 3-phosphate + 5-amino-1-(5-phospho-beta-D-ribosyl)imidazole-4-carboxamide + L-glutamate + H(+) [RHEA:24793]
Step 5 of 9: imidazole glycerol-phosphate synthase (EC 4.3.2.10); glutaminase (EC 3.5.1.2). Genes: hisH (C8P64_1482, A0A2T6AGM7)
  5-[(5-phospho-1-deoxy-D-ribulos-1-ylimino)methylamino]-1-(5-phospho-beta-D-ribosyl)imidazole-4-carboxamide + L-glutamine = D-erythro-1-(imidazol-4-yl)glycerol 3-phosphate + 5-amino-1-(5-phospho-beta-D-ribosyl)imidazole-4-carboxamide + L-glutamate + H(+) [RHEA:24793]
  L-glutamine + H2O = L-glutamate + NH4(+) [RHEA:15889]
Step 6 of 9: imidazoleglycerol-phosphate dehydratase (EC 4.2.1.19); histidinol-phosphatase (EC 3.1.3.15). Genes: hisB (C8P64_1481, A0A2T6AGK6)
  D-erythro-1-(imidazol-4-yl)glycerol 3-phosphate = 3-(imidazol-4-yl)-2-oxopropyl phosphate + H2O [RHEA:11040]
  L-histidinol phosphate + H2O = L-histidinol + phosphate [RHEA:14465]
Step 7 of 9: histidinol-phosphate transaminase (EC 2.6.1.9). Genes: hisC (C8P64_1480, A0A2T6AGP2)
  L-histidinol phosphate + 2-oxoglutarate = 3-(imidazol-4-yl)-2-oxopropyl phosphate + L-glutamate [RHEA:23744]
Step 9 of 9: histidinol dehydrogenase (EC 1.1.1.23). Genes: hisD (C8P64_1479, A0A2T6AGP4)
  L-histidinol + 2 NAD(+) + H2O = L-histidine + 2 NADH + 3 H(+) [RHEA:20641]
